L-kynurenine degradation in Sphingomonas ginsenosidivorax

Class: Amino-acid degradation. Proteins placed by automatic annotation (unreviewed entries).

Sub-pathway: L-alanine and anthranilate from L-kynurenine
Step 1 of 1: kynureninase (EC 3.7.1.3). Genes: kynU (FSB78_06975, A0A5C6UEZ3)
  3-hydroxy-L-kynurenine + H2O = 3-hydroxyanthranilate + L-alanine + H(+) [RHEA:25143]
  L-kynurenine + H2O = anthranilate + L-alanine + H(+) [RHEA:16813]
